Pathway: Starch and sucrose metabolism - Henningerozyma blattae
KEGG pathway tbl00500
Organism: Henningerozyma blattae (Eukaryotes > Fungi > Ascomycetes > Saccharomycetes)
Derived from the reference map by orthology, which does not show that the pathway is active here.
Class: Metabolism > Carbohydrate metabolism

## Glycogen biosynthesis, glucose-1P => glycogen/starch (module M00854, complete in this genome)
1) D-Glucose 1-phosphate => UDP-glucose. UTP + D-Glucose 1-phosphate <=> Diphosphate + UDP-glucose (R00289, EC 2.7.7.9). Catalysed by UTP--glucose-1-phosphate uridylyltransferase: TBLA0G02340 (TBLA_0G02340), TBLA0I01540 (TBLA_0I01540).
2) UDP-glucose => Amylose. UDP-glucose + Amylose <=> UDP + Amylose (R00292, EC 2.4.1.11). Catalysed by glycogen synthase: TBLA0D05020 (TBLA_0D05020); glycogenin: TBLA0D05740 (TBLA_0D05740).
3) From the substrate of step 1: D-Glucose 1-phosphate => ADP-glucose. Reaction R00948. No gene is listed for this step.
4) ADP-glucose => Amylose. Reaction R02421. No gene is listed for this step.
5) Amylose <=> Starch (R02110, EC 2.4.1.18). Catalysed by 1,4-alpha-glucan branching enzyme: TBLA0C01380 (TBLA_0C01380).

## Glycogen degradation, glycogen => glucose-6P (module M00855, complete in this genome)
1) Starch => D-Glucose 1-phosphate. Starch + Orthophosphate <=> Amylose + D-Glucose 1-phosphate (R02111, EC 2.4.1.1). Catalysed by glycogen phosphorylase: TBLA0I03210 (TBLA_0I03210), TBLA0F01850 (TBLA_0F01850); glycogen debranching enzyme: TBLA0J00110 (TBLA_0J00110).
2) D-Glucose 1-phosphate <=> D-Glucose 6-phosphate (R08639, EC 5.4.2.2). Catalysed by phosphoglucomutase: TBLA0B09010 (TBLA_0B09010), TBLA0B03250 (TBLA_0B03250), TBLA0I01380 (TBLA_0I01380).

## Further reactions
D-Glucose => D-Glucose 6-phosphate. ATP + D-Glucose <=> ADP + D-Glucose 6-phosphate (R00299, EC 2.7.1.1). Catalysed by hexokinase: TBLA0A05050 (TBLA_0A05050), TBLA0I03540 (TBLA_0I03540), TBLA0A07540 (TBLA_0A07540), TBLA0E00110 (TBLA_0E00110), TBLA0B06320 (TBLA_0B06320).
alpha,alpha-Trehalose => D-Glucose. alpha,alpha-Trehalose + H2O <=> 2 D-Glucose (R00010, EC 3.2.1.28). Catalysed by alpha,alpha-trehalase: TBLA0G00780 (TBLA_0G00780), TBLA0F00290 (TBLA_0F00290), TBLA0I00980 (TBLA_0I00980).
D-Glucose 6-phosphate <=> D-Fructose 6-phosphate (R00771, EC 5.3.1.9). Catalysed by glucose-6-phosphate isomerase: TBLA0H03640 (TBLA_0H03640).
UDP-glucose + D-Glucose 6-phosphate => alpha,alpha'-Trehalose 6-phosphate. UDP-glucose + alpha-D-Glucose 6-phosphate <=> UDP + alpha,alpha'-Trehalose 6-phosphate (R02737, EC 2.4.1.15). Catalysed by trehalose 6-phosphate synthase: TBLA0F03140 (TBLA_0F03140); trehalose 6-phosphate synthase/phosphatase: TBLA0F03570 (TBLA_0F03570).
alpha,alpha'-Trehalose 6-phosphate => alpha,alpha-Trehalose. alpha,alpha'-Trehalose 6-phosphate + H2O <=> alpha,alpha-Trehalose + Orthophosphate (R02778, EC 3.1.3.12). Catalysed by trehalose 6-phosphate synthase/phosphatase: TBLA0F03570.
Starch => D-Glucose. Starch + H2O <=> D-Glucose + Starch (R01790, EC 3.2.1.3). Catalysed by glucoamylase: TBLA0B06900 (TBLA_0B06900).
Dextrin => D-Glucose. Dextrin + H2O <=> D-Glucose + Dextrin (R01791, EC 3.2.1.3). Catalysed by glucoamylase: TBLA0B06900.
D-Fructose => D-Fructose 6-phosphate. ATP + D-Fructose <=> ADP + D-Fructose 6-phosphate (R00760, EC 2.7.1.1). Catalysed by hexokinase: TBLA0A05050, TBLA0I03540, TBLA0A07540, TBLA0E00110, TBLA0B06320.
UDP-glucose => 1,3-beta-D-Glucan. UDP-glucose + 1,3-beta-D-Glucan <=> UDP + 1,3-beta-D-Glucan (R03118, EC 2.4.1.34). Catalysed by 1,3-beta-glucan synthase: TBLA0G01310 (TBLA_0G01310), TBLA0A08870 (TBLA_0A08870), TBLA0C07060 (TBLA_0C07060).
1,3-beta-D-Glucan => D-Glucose. 1,3-beta-D-Glucan + H2O <=> D-Glucose + 1,3-beta-D-Glucan (R00308, EC 3.2.1.58). Catalysed by glucan 1,3-beta-glucosidase: TBLA0A09860 (TBLA_0A09860), TBLA0J00800 (TBLA_0J00800), TBLA0E00950 (TBLA_0E00950), TBLA0C07120 (TBLA_0C07120).

## Other genes on the map
TBLA0B03050 (TBLA_0B03050): hypothetical protein [K22337]
TBLA0C03720 (TBLA_0C03720): hypothetical protein [K22337]

## Modules complete in this genome
Glycogen degradation, glycogen => glucose-6P (M00855)
Glycogen biosynthesis, glucose-1P => glycogen/starch (M00854)
